Organism: Homo sapiens
Evidence: text mining, prediction, high-throughput screens or automatic expansion of pathway diagrams; not curated as such by hand

Text-mined or predicted regulation:
Transcription factors without a cited paper, each regulates transcription of [this gene product]: CEBPA, CTCF, ESR1, ETS1, HNF4A [PAZAR, DoRothEA confidence D]; GABPA [ENCODE-proximal]; NR2C2 [JASPAR, ReMap, DoRothEA confidence C]

Intercellular roles and location: intracellular

Target: CCDC71
Identifier: Q8IV32
Protein name: Coiled-coil domain-containing protein 71